Ether lipid metabolism in Shigella boydii serotype 18 (strain CDC 3083-94 / BS512)
Subsystem of Path2Models BMID000000140710, a genome-scale metabolic model of Shigella boydii serotype 18 (strain CDC 3083-94 / BS512). It holds 4 reactions and 1 gene.
The model assigns no subsystems; reactions are grouped by the KEGG pathway of their KEGG reaction, so a group may be only a fragment of its pathway. Arrows are two-way because the pipeline did not curate directions.

1. Plasmanylcholine 2-acylhydrolase, EC 3.1.1.4
   1-alkyl-sn-glycero-3-phosphocholine + fatty acid anion <-> 2-acyl-1-alkyl-sn-glycero-3-phosphocholine + H2O  (intracellular)
   Genes: SbBS512_E4288
   KEGG R07387

2. Acyl-CoA:1-alkyl-sn-glycero-3-phosphocholine O-acyltransferase, EC 2.3.1.23, 2.3.1.63
   1-alkyl-sn-glycero-3-phosphocholine + acyl-CoA <-> CoA + 2-acyl-1-alkyl-sn-glycero-3-phosphocholine  (intracellular)
   Genes: SbBS512_E4288
   KEGG R03438

3. Plasmenylethanolamine 2-acylhydrolase, EC 3.1.1.4
   1-(alk-1-enyl)-sn-glycero-3-phosphoethanolamine + fatty acid anion <-> 1-(alk-1-enyl)-2-acyl-sn-glycero-3-phosphoethanolamine + H2O  (intracellular)
   Genes: SbBS512_E4288
   KEGG R07379

4. Acyl-CoA:1-alkenylglycerophosphoethanolamine O-acyltransferase, EC 2.3.1.121
   CoA + 1-(alk-1-enyl)-2-acyl-sn-glycero-3-phosphoethanolamine <-> acyl-CoA + 1-(alk-1-enyl)-sn-glycero-3-phosphoethanolamine  (intracellular)
   Genes: SbBS512_E4288
   KEGG R04413